Organism: Penicillium steckii. Proteins placed by automatic annotation (unreviewed entries).

Sub-pathway: AMP from IMP
Step 1 of 2: adenylosuccinate synthase (EC 6.3.4.4). Genes: PENSTE_c008G00783 (A0A1V6TCZ4)
  IMP + L-aspartate + GTP = N(6)-(1,2-dicarboxyethyl)-AMP + GDP + phosphate + 2 H(+) [RHEA:15753]

Pathway: AMP biosynthesis via de novo pathway (purine metabolism) in Penicillium steckii.
